Pathway: RNA polymerase - Mesorhizobium mediterraneum
KEGG pathway mmei03020
Organism: Mesorhizobium mediterraneum (Prokaryotes > Bacteria > Alphaproteobacteria > Mesorhizobium)
The steps and any description are KEGG's general ones. This genome's genes are matched to them by orthology.
Class: Genetic Information Processing > Transcription

[Genes]
  rpoB (LRP31_22365): DNA-directed RNA polymerase subunit beta [K03043; EC 2.7.7.6]
  rpoC (LRP31_22360): DNA-directed RNA polymerase subunit beta' [K03046; EC 2.7.7.6]
  LRP31_22200: DNA-directed RNA polymerase subunit alpha [K03040; EC 2.7.7.6]
  rpoZ (LRP31_26455): DNA-directed RNA polymerase subunit omega [K03060; EC 2.7.7.6]
